Pyruvate metabolism in Nocardia mexicana NBRC 108244
Subsystem of EMBL GEMs Nocardia mexicana NBRC 108244, a genome-scale metabolic model of Nocardia mexicana NBRC 108244. It holds 11 reactions and 14 genes.
The model file names no subsystems; reactions are grouped by the subsystem or pathway that their identifiers have in BiGG, VMH, KEGG or MetaCyc, so a group may be only a fragment of its pathway.

- Acetate + ATP <=> Acetyl phosphate + ADP in the cytosol. Acetate kinase (EC 2.7.2.15), encoded by WP_068030679.1.
- Acetyl-CoA + Phosphate <=> Acetyl phosphate + CoA in the cytosol. Phosphotransacetylase (EC 2.3.1.8), encoded by WP_068030683.1.
- Acetate + ATP + CoA => Acetyl-CoA + AMP + Diphosphate in the cytosol. Acetyl-CoA synthetase (EC 6.2.1.1), encoded by WP_068015108.1 or WP_068017219.1 or WP_068029859.1 or WP_084519310.1.
- Acetaldehyde + CoA + NAD+ <=> Acetyl-CoA + H+ + NADH in the cytosol. Acetaldehyde dehydrogenase (acetylating) (EC 1.2.1.10), encoded by WP_068022453.1.
- Acetol + H+ + NADPH => (S)-Propane-1,2-diol + NADP+ in the cytosol. Aldose reductase (acetol), no gene assigned.
- FAD + L-Malate => FADH2 + Oxaloacetate in the cytosol. (S)-Malate:(acceptor) oxidoreductase (EC 1.1.5.4), encoded by WP_068013480.1.
- L-Lactate + 2 Ferricytochrome c => Pyruvate + 2 Ferrocytochrome c C42H53FeN8O6S2 in the cytosol. L LACD, encoded by WP_068019178.1.
- CoA + H+ + Pyruvate + Flavodoxin (oxidized) - obsolete => Acetyl-CoA + CO2 + Flavodoxin (reduced) - obsolete in the cytosol. Pyruvate flavodoxin oxidoreductase (EC 1.2.7.-, 1.2.7.1), encoded by WP_068029679.1 and WP_068033029.1.
- H+ + Pyruvate => Acetaldehyde + CO2 in the cytosol. Pyruvate decarboxylase (EC 4.1.1.1), encoded by WP_068031094.1.
- Acetaldehyde + H+ + NADH => Ethanol + NAD+ in the cytosol. Alcohol dehydrogenase  reverse rxn  acetaldehyde   ethanol (EC 1.1.1.71), encoded by WP_068022130.1.
- Ethanol + NAD+ <=> Acetaldehyde + H+ + NADH in the cytosol. Alcohol dehydrogenase (ethanol) (EC 1.1.1.71), encoded by WP_068022130.1 or WP_068030256.1.

Genes: WP_068022453.1, WP_068030679.1, WP_068015108.1, WP_068017219.1, WP_068029859.1, WP_084519310.1, WP_068022130.1, WP_068030256.1, WP_068013480.1, WP_068019178.1, WP_068029679.1, WP_068033029.1, WP_068030683.1, WP_068031094.1